A KEGG organism pathway
Organism: Acidithiobacillus sp. YTS05 (Prokaryotes > Bacteria > other Pseudomonadota > Acidithiobacillus)
Genes are placed on KEGG's reference pathway by orthology. The organism may not use every step.

[Reactions]
  Acetyl phosphate <=> Acetate. ATP + Acetate <=> ADP + Acetyl phosphate (R00315, EC 2.7.2.1). Catalysed by acetate kinase: MQE22_06825.
  L-Cysteate => Taurine. L-Cysteate <=> Taurine + CO2 (R01682, EC 4.1.1.15). Catalysed by glutamate decarboxylase: MQE22_06235.
  Taurine => 5-L-Glutamyl-taurine. (5-L-Glutamyl)-peptide + Taurine <=> Peptide + 5-L-Glutamyl-taurine (R01687, EC 2.3.2.2). Catalysed by gamma-glutamyltranspeptidase / glutathione hydrolase: MQE22_10525.
  3-Sulfino-L-alanine => Hypotaurine. 3-Sulfino-L-alanine <=> Hypotaurine + CO2 (R02466, EC 4.1.1.15). Catalysed by glutamate decarboxylase: MQE22_06235.

[Compounds on the reference map, across all species]
Pyruvate; Acetyl-CoA; L-Glutamate; 2-Oxoglutarate; Acetate; L-Alanine; Acetaldehyde; Sulfite; L-Cysteine; Acetyl phosphate; Taurine; L-Cysteate; Hypotaurine; Sulfoacetaldehyde; 3-Sulfino-L-alanine; Cysteamine; Taurocyamine; N-Phosphotaurocyamine; Taurocholate; 2-Hydroxyethanesulfonate; 5-L-Glutamyl-taurine; Aminoacetaldehyde; Sulfoacetate; Sulfoacetyl-CoA

Name of this pathway: Taurine and hypotaurine metabolism - Acidithiobacillus sp. YTS05
KEGG pathway aciy00430
Class: Metabolism > Metabolism of other amino acids

[Related pathways]
  Cysteine and methionine metabolism; Cyanoamino acid metabolism; Glutathione metabolism; Pyruvate metabolism; Sulfur metabolism
